# Scf00021.g2931 targets (part 2 of 2)

Organism: Utricularia gibba
Source: PlantRegMap
Method: promoter scan with the factor's binding motif, no further support

Genes with the motif in their promoter, continued:
Scf00205.g12512, Scf00205.g12513, Scf00205.g12514, Scf00205.g12516, Scf00206.g12529, Scf00206.g12531, Scf00206.g12536, Scf00206.g12541, Scf00206.g12542, Scf00206.g12553, Scf00206.g12556, Scf00207.g12561, Scf00207.g12569, Scf00207.g12571, Scf00208.g12601, Scf00208.g12605, Scf00208.g12615, Scf00209.g12627, Scf00209.g12639, Scf00210.g12654, Scf00210.g12655, Scf00210.g12660, Scf00210.g12662, Scf00210.g12663, Scf00210.g12669,
Scf00211.g12677, Scf00211.g12680, Scf00212.g12712, Scf00212.g12722, Scf00212.g12732, Scf00212.g12733, Scf00212.g12736, Scf00212.g12739, Scf00213.g12766, Scf00213.g12774, Scf00213.g12775, Scf00213.g12779, Scf00214.g12805, Scf00214.g12806, Scf00215.g12840, Scf00215.g12841, Scf00216.g12856, Scf00216.g12880, Scf00217.g12891, Scf00217.g12902, Scf00217.g12907, Scf00217.g12908, Scf00217.g12910, Scf00217.g12911, Scf00218.g12920,
Scf00218.g12924, Scf00218.g12926, Scf00218.g12929, Scf00218.g12939, Scf00218.g12940, Scf00218.g12945, Scf00218.g12949, Scf00218.g12951, Scf00218.g12952, Scf00218.g12958, Scf00220.g12976, Scf00220.g12981, Scf00220.g12982, Scf00220.g12990, Scf00222.g13031, Scf00222.g13037, Scf00222.g13042, Scf00222.g13052, Scf00222.g13055, Scf00223.g13060, Scf00223.g13075, Scf00224.g13098, Scf00224.g13103, Scf00225.g13117, Scf00225.g13118,
Scf00225.g13119, Scf00225.g13121, Scf00225.g13127, Scf00226.g13145, Scf00226.g13148, Scf00226.g13151, Scf00226.g13153, Scf00226.g13155, Scf00226.g13160, Scf00226.g13161, Scf00226.g13162, Scf00227.g13165, Scf00227.g13171, Scf00227.g13174, Scf00227.g13184, Scf00227.g13189, Scf00228.g13198, Scf00228.g13209, Scf00228.g13211, Scf00228.g13214, Scf00229.g13233, Scf00229.g13234, Scf00229.g13235, Scf00229.g13242, Scf00229.g13245,
Scf00229.g13250, Scf00229.g13253, Scf00229.g13255, Scf00229.g13257, Scf00230.g13258, Scf00230.g13262, Scf00231.g13298, Scf00231.g13302, Scf00231.g13309, Scf00231.g13322, Scf00232.g13330, Scf00232.g13344, Scf00232.g13345, Scf00233.g13353, Scf00233.g13361, Scf00233.g13362, Scf00233.g13378, Scf00233.g13379, Scf00234.g13380, Scf00234.g13382, Scf00234.g13394, Scf00234.g13401, Scf00235.g13416, Scf00235.g13417, Scf00235.g13418,
Scf00235.g13432, Scf00236.g13453, Scf00236.g13454, Scf00236.g13464, Scf00236.g13465, Scf00237.g13469, Scf00237.g13479, Scf00237.g13481, Scf00237.g13484, Scf00237.g13489, Scf00238.g13492, Scf00238.g13501, Scf00238.g13503, Scf00238.g13505, Scf00238.g13513, Scf00238.g13514, Scf00238.g13519, Scf00238.g13520, Scf00238.g13522, Scf00239.g13527, Scf00239.g13528, Scf00239.g13530, Scf00239.g13531, Scf00239.g13540, Scf00240.g13542,
Scf00240.g13543, Scf00241.g13553, Scf00241.g13560, Scf00241.g13565, Scf00241.g13568, Scf00242.g13580, Scf00242.g13598, Scf00242.g13605, Scf00242.g13607, Scf00243.g13609, Scf00243.g13611, Scf00243.g13619, Scf00244.g13623, Scf00244.g13631, Scf00244.g13640, Scf00244.g13641, Scf00245.g13675, Scf00245.g13677, Scf00246.g13685, Scf00246.g13688, Scf00246.g13689, Scf00246.g13700, Scf00249.g13748, Scf00249.g13757, Scf00250.g13772,
Scf00250.g13773, Scf00250.g13775, Scf00250.g13780, Scf00250.g13785, Scf00251.g13800, Scf00251.g13804, Scf00251.g13806, Scf00251.g13811, Scf00251.g13817, Scf00252.g13834, Scf00253.g13842, Scf00253.g13843, Scf00253.g13846, Scf00253.g13867, Scf00254.g13878, Scf00254.g13880, Scf00254.g13881, Scf00254.g13888, Scf00254.g13901, Scf00255.g13919, Scf00255.g13924, Scf00257.g13958, Scf00257.g13960, Scf00257.g13963, Scf00257.g13964,
Scf00258.g13975, Scf00258.g13977, Scf00258.g13979, Scf00259.g13995, Scf00260.g14011, Scf00260.g14017, Scf00260.g14031, Scf00260.g14038, Scf00260.g14041, Scf00261.g14048, Scf00261.g14055, Scf00262.g14076, Scf00262.g14077, Scf00262.g14085, Scf00262.g14092, Scf00263.g14098, Scf00264.g14114, Scf00264.g14119, Scf00265.g14142, Scf00266.g14164, Scf00266.g14172, Scf00266.g14185, Scf00267.g14191, Scf00267.g14194, Scf00267.g14195,
Scf00267.g14211, Scf00267.g14216, Scf00268.g14218, Scf00268.g14219, Scf00268.g14224, Scf00268.g14229, Scf00268.g14232, Scf00268.g14233, Scf00268.g14236, Scf00269.g14249, Scf00269.g14255, Scf00270.g14274, Scf00270.g14276, Scf00270.g14277, Scf00270.g14282, Scf00270.g14284, Scf00271.g14297, Scf00271.g14299, Scf00271.g14305, Scf00271.g14314, Scf00271.g14318, Scf00273.g14350, Scf00274.g14373, Scf00274.g14380, Scf00274.g14381,
Scf00274.g14384, Scf00274.g14386, Scf00275.g14405, Scf00276.g14410, Scf00276.g14428, Scf00276.g14430, Scf00276.g14431, Scf00276.g14433, Scf00277.g14454, Scf00277.g14457, Scf00277.g14459, Scf00277.g14465, Scf00277.g14467, Scf00278.g14472, Scf00278.g14473, Scf00278.g14483, Scf00278.g14486, Scf00279.g14502, Scf00279.g14503, Scf00279.g14511, Scf00279.g14516, Scf00281.g14551, Scf00281.g14563, Scf00281.g14565, Scf00281.g14571,
Scf00282.g14579, Scf00282.g14584, Scf00282.g14585, Scf00283.g14607, Scf00283.g14621, Scf00283.g14623, Scf00284.g14639, Scf00284.g14643, Scf00284.g14644, Scf00285.g14653, Scf00285.g14666, Scf00285.g14667, Scf00286.g14676, Scf00286.g14679, Scf00286.g14684, Scf00286.g14688, Scf00286.g14697, Scf00287.g14703, Scf00287.g14706, Scf00287.g14708, Scf00288.g14732, Scf00290.g14783, Scf00290.g14784, Scf00290.g14789, Scf00292.g14805,
Scf00292.g14808, Scf00293.g14817, Scf00293.g14821, Scf00293.g14824, Scf00293.g14825, Scf00293.g14830, Scf00293.g14833, Scf00293.g14834, Scf00294.g14844, Scf00294.g14845, Scf00294.g14854, Scf00294.g14855, Scf00296.g14905, Scf00296.g14918, Scf00296.g14919, Scf00296.g14929, Scf00297.g14942, Scf00297.g14952, Scf00297.g14958, Scf00298.g14971, Scf00299.g14979, Scf00299.g14980, Scf00300.g14987, Scf00300.g14988, Scf00300.g14991,
Scf00300.g15011, Scf00301.g15014, Scf00301.g15016, Scf00301.g15022, Scf00301.g15023, Scf00301.g15024, Scf00302.g15053, Scf00302.g15054, Scf00303.g15073, Scf00303.g15078, Scf00304.g15086, Scf00304.g15096, Scf00305.g15110, Scf00305.g15115, Scf00305.g15116, Scf00306.g15132, Scf00306.g15139, Scf00306.g15140, Scf00306.g15142, Scf00306.g15152, Scf00306.g15157, Scf00306.g15158, Scf00307.g15164, Scf00308.g15180, Scf00309.g15198,
Scf00309.g15205, Scf00310.g15218, Scf00311.g15221, Scf00312.g15230, Scf00312.g15240, Scf00312.g15241, Scf00314.g15286, Scf00314.g15287, Scf00314.g15294, Scf00314.g15295, Scf00314.g15298, Scf00315.g15318, Scf00315.g15319, Scf00316.g15327, Scf00316.g15328, Scf00317.g15344, Scf00317.g15350, Scf00317.g15351, Scf00318.g15368, Scf00319.g15383, Scf00319.g15387, Scf00319.g15392, Scf00321.g15416, Scf00321.g15418, Scf00321.g15428,
Scf00321.g15429, Scf00321.g15436, Scf00323.g15469, Scf00323.g15470, Scf00325.g15504, Scf00325.g15509, Scf00326.g15527, Scf00326.g15531, Scf00326.g15535, Scf00326.g15536, Scf00326.g15542, Scf00326.g15547, Scf00327.g15560, Scf00328.g15564, Scf00328.g15571, Scf00329.g15577, Scf00329.g15578, Scf00329.g15583, Scf00329.g15585, Scf00329.g15600, Scf00330.g15616, Scf00331.g15630, Scf00331.g15646, Scf00332.g15650, Scf00332.g15651,
Scf00332.g15659, Scf00332.g15662, Scf00332.g15666, Scf00333.g15668, Scf00333.g15674, Scf00333.g15676, Scf00334.g15684, Scf00334.g15686, Scf00334.g15688, Scf00334.g15693, Scf00334.g15701, Scf00334.g15705, Scf00335.g15721, Scf00337.g15755, Scf00337.g15759, Scf00337.g15762, Scf00337.g15763, Scf00337.g15765, Scf00337.g15773, Scf00338.g15789, Scf00339.g15803, Scf00340.g15829, Scf00340.g15832, Scf00340.g15835, Scf00340.g15838,
Scf00341.g15843, Scf00341.g15844, Scf00341.g15847, Scf00341.g15850, Scf00341.g15851, Scf00341.g15858, Scf00341.g15860, Scf00341.g15862, Scf00342.g15871, Scf00343.g15875, Scf00343.g15892, Scf00344.g15901, Scf00344.g15915, Scf00344.g15916, Scf00345.g15924, Scf00345.g15931, Scf00346.g15954, Scf00346.g15955, Scf00346.g15958, Scf00348.g15973, Scf00348.g15974, Scf00348.g15978, Scf00348.g15980, Scf00349.g15994, Scf00349.g16004,
Scf00349.g16017, Scf00351.g16053, Scf00351.g16054, Scf00351.g16055, Scf00351.g16056, Scf00351.g16074, Scf00352.g16090, Scf00353.g16095, Scf00353.g16096, Scf00353.g16097, Scf00353.g16103, Scf00353.g16116, Scf00354.g16117, Scf00354.g16124, Scf00354.g16134, Scf00354.g16136, Scf00354.g16137, Scf00355.g16142, Scf00355.g16143, Scf00356.g16166, Scf00357.g16175, Scf00357.g16176, Scf00357.g16177, Scf00357.g16183, Scf00357.g16185,
Scf00358.g16193, Scf00358.g16194, Scf00358.g16197, Scf00358.g16200, Scf00358.g16210, Scf00358.g16211, Scf00358.g16214, Scf00359.g16228, Scf00359.g16229, Scf00360.g16241, Scf00360.g16244, Scf00360.g16257, Scf00361.g16260, Scf00361.g16266, Scf00362.g16287, Scf00362.g16292, Scf00362.g16298, Scf00363.g16302, Scf00363.g16311, Scf00363.g16318, Scf00364.g16322, Scf00364.g16329, Scf00365.g16343, Scf00365.g16344, Scf00366.g16346,
Scf00366.g16349, Scf00366.g16352, Scf00367.g16368, Scf00367.g16379, Scf00368.g16387, Scf00368.g16398, Scf00370.g16412, Scf00370.g16432, Scf00371.g16436, Scf00371.g16440, Scf00371.g16443, Scf00372.g16469, Scf00372.g16470, Scf00372.g16475, Scf00373.g16484, Scf00373.g16495, Scf00374.g16500, Scf00374.g16503, Scf00374.g16507, Scf00375.g16522, Scf00375.g16523, Scf00376.g16531, Scf00376.g16541, Scf00376.g16548, Scf00377.g16560,
Scf00377.g16572, Scf00378.g16593, Scf00379.g16609, Scf00380.g16633, Scf00381.g16641, Scf00381.g16647, Scf00381.g16659, Scf00385.g16726, Scf00386.g16730, Scf00386.g16739, Scf00386.g16740, Scf00387.g16746, Scf00387.g16750, Scf00387.g16757, Scf00387.g16758, Scf00387.g16761, Scf00387.g16762, Scf00388.g16768, Scf00388.g16771, Scf00389.g16782, Scf00389.g16790, Scf00389.g16791, Scf00389.g16795, Scf00390.g16810, Scf00390.g16825,
Scf00391.g16832, Scf00392.g16846, Scf00392.g16847, Scf00393.g16866, Scf00393.g16867, Scf00393.g16870, Scf00393.g16873, Scf00393.g16875, Scf00394.g16887, Scf00394.g16888, Scf00394.g16894, Scf00394.g16895, Scf00394.g16896, Scf00395.g16909, Scf00396.g16938, Scf00396.g16939, Scf00397.g16955, Scf00398.g16963, Scf00398.g16971, Scf00398.g16973, Scf00398.g16974, Scf00398.g16978, Scf00399.g16984, Scf00399.g16987, Scf00399.g16994,
Scf00400.g17013, Scf00400.g17023, Scf00401.g17033, Scf00401.g17034, Scf00401.g17040, Scf00404.g17080, Scf00404.g17084, Scf00404.g17090, Scf00405.g17103, Scf00405.g17110, Scf00406.g17123, Scf00406.g17126, Scf00407.g17134, Scf00407.g17135, Scf00408.g17163, Scf00408.g17164, Scf00408.g17167, Scf00410.g17184, Scf00410.g17192, Scf00410.g17194, Scf00411.g17200, Scf00411.g17211, Scf00411.g17212, Scf00412.g17229, Scf00413.g17241,
Scf00414.g17245, Scf00414.g17259, Scf00415.g17268, Scf00415.g17272, Scf00415.g17278, Scf00415.g17280, Scf00415.g17281, Scf00416.g17298, Scf00416.g17301, Scf00416.g17306, Scf00417.g17315, Scf00417.g17322, Scf00418.g17334, Scf00418.g17342, Scf00419.g17352, Scf00419.g17353, Scf00419.g17360, Scf00419.g17364, Scf00419.g17365, Scf00422.g17395, Scf00422.g17407, Scf00422.g17408, Scf00425.g17439, Scf00425.g17440, Scf00425.g17448,
Scf00425.g17449, Scf00425.g17451, Scf00425.g17452, Scf00426.g17464, Scf00428.g17491, Scf00428.g17492, Scf00428.g17503, Scf00428.g17504, Scf00429.g17511, Scf00429.g17512, Scf00429.g17517, Scf00430.g17525, Scf00430.g17530, Scf00430.g17532, Scf00430.g17534, Scf00431.g17552, Scf00431.g17553, Scf00431.g17556, Scf00431.g17559, Scf00432.g17568, Scf00433.g17591, Scf00434.g17619, Scf00434.g17626, Scf00435.g17634, Scf00436.g17642,
Scf00436.g17647, Scf00438.g17673, Scf00438.g17674, Scf00438.g17681, Scf00438.g17686, Scf00439.g17695, Scf00439.g17696, Scf00439.g17702, Scf00439.g17704, Scf00439.g17705, Scf00440.g17711, Scf00440.g17722, Scf00441.g17734, Scf00442.g17755, Scf00443.g17757, Scf00443.g17766, Scf00443.g17768, Scf00443.g17771, Scf00444.g17778, Scf00444.g17781, Scf00444.g17782, Scf00444.g17798, Scf00445.g17807, Scf00447.g17837, Scf00447.g17839,
Scf00448.g17848, Scf00448.g17851, Scf00449.g17866, Scf00449.g17872, Scf00449.g17876, Scf00449.g17879, Scf00449.g17880, Scf00450.g17884, Scf00450.g17890, Scf00450.g17896, Scf00452.g17904, Scf00452.g17912, Scf00452.g17921, Scf00453.g17941, Scf00453.g17942, Scf00453.g17943, Scf00453.g17944, Scf00455.g17978, Scf00458.g18022, Scf00458.g18034, Scf00458.g18035, Scf00459.g18048, Scf00460.g18056, Scf00460.g18061, Scf00462.g18081,
Scf00464.g18110, Scf00466.g18130, Scf00466.g18131, Scf00467.g18160, Scf00470.g18212, Scf00472.g18237, Scf00472.g18239, Scf00473.g18240, Scf00473.g18249, Scf00473.g18252, Scf00474.g18257, Scf00474.g18260, Scf00474.g18265, Scf00476.g18286, Scf00477.g18296, Scf00477.g18299, Scf00478.g18309, Scf00478.g18313, Scf00479.g18327, Scf00480.g18337, Scf00480.g18348, Scf00481.g18361, Scf00482.g18386, Scf00483.g18407, Scf00483.g18409,
Scf00484.g18414, Scf00484.g18420, Scf00485.g18430, Scf00485.g18444, Scf00486.g18452, Scf00486.g18456, Scf00486.g18461, Scf00486.g18462, Scf00486.g18463, Scf00486.g18468, Scf00487.g18473, Scf00487.g18477, Scf00487.g18478, Scf00488.g18496, Scf00488.g18499, Scf00489.g18530, Scf00489.g18534, Scf00489.g18536, Scf00489.g18537, Scf00490.g18538, Scf00490.g18551, Scf00490.g18552, Scf00493.g18564, Scf00493.g18577, Scf00493.g18578,
Scf00495.g18603, Scf00495.g18607, Scf00495.g18608, Scf00495.g18609, Scf00495.g18614, Scf00496.g18621, Scf00496.g18627, Scf00496.g18629, Scf00497.g18637, Scf00497.g18638, Scf00498.g18643, Scf00499.g18656, Scf00499.g18671, Scf00501.g18689, Scf00501.g18694, Scf00502.g18699, Scf00503.g18702, Scf00504.g18732, Scf00506.g18762, Scf00506.g18765, Scf00506.g18767, Scf00508.g18774, Scf00508.g18776, Scf00508.g18777, Scf00508.g18778,
Scf00508.g18783, Scf00508.g18784, Scf00509.g18793, Scf00509.g18804, Scf00510.g18806, Scf00511.g18830, Scf00512.g18850, Scf00512.g18854, Scf00514.g18884, Scf00516.g18907, Scf00516.g18919, Scf00517.g18930, Scf00518.g18933, Scf00519.g18947, Scf00519.g18948, Scf00520.g18963, Scf00520.g18966, Scf00520.g18967, Scf00520.g18976, Scf00520.g18977, Scf00521.g18981, Scf00521.g18984, Scf00523.g18997, Scf00523.g19001, Scf00523.g19006,
Scf00524.g19014, Scf00524.g19018, Scf00525.g19022, Scf00526.g19026, Scf00530.g19062, Scf00530.g19070, Scf00531.g19084, Scf00532.g19098, Scf00532.g19100, Scf00532.g19101, Scf00533.g19114, Scf00533.g19116, Scf00533.g19117, Scf00533.g19118, Scf00533.g19120, Scf00534.g19122, Scf00534.g19130, Scf00534.g19135, Scf00535.g19138, Scf00535.g19139, Scf00536.g19155, Scf00536.g19157, Scf00536.g19163, Scf00536.g19164, Scf00537.g19170,
Scf00538.g19177, Scf00538.g19178, Scf00538.g19179, Scf00538.g19183, Scf00539.g19192, Scf00539.g19198, Scf00540.g19200, Scf00540.g19209, Scf00540.g19210, Scf00540.g19215, Scf00541.g19226, Scf00542.g19250, Scf00543.g19261, Scf00543.g19264, Scf00543.g19267, Scf00544.g19279, Scf00544.g19282, Scf00545.g19292, Scf00545.g19294, Scf00549.g19330, Scf00552.g19364, Scf00553.g19370, Scf00553.g19373, Scf00553.g19375, Scf00553.g19382,
Scf00555.g19395, Scf00555.g19400, Scf00556.g19416, Scf00557.g19426, Scf00560.g19457, Scf00561.g19466, Scf00563.g19481, Scf00563.g19485, Scf00563.g19496, Scf00564.g19500, Scf00564.g19514, Scf00566.g19527, Scf00566.g19534, Scf00567.g19547, Scf00569.g19573, Scf00570.g19591, Scf00570.g19598, Scf00570.g19599, Scf00572.g19618, Scf00572.g19620, Scf00572.g19621, Scf00572.g19623, Scf00573.g19632, Scf00573.g19636, Scf00573.g19637,
Scf00574.g19649, Scf00575.g19657, Scf00575.g19661, Scf00575.g19665, Scf00580.g19721, Scf00581.g19727, Scf00583.g19749, Scf00583.g19752, Scf00583.g19761, Scf00585.g19781, Scf00585.g19782, Scf00586.g19788, Scf00587.g19802, Scf00587.g19805, Scf00588.g19810, Scf00588.g19821, Scf00590.g19838, Scf00590.g19841, Scf00590.g19842, Scf00590.g19843, Scf00591.g19848, Scf00591.g19858, Scf00592.g19870, Scf00595.g19885, Scf00595.g19886,
Scf00597.g19903, Scf00597.g19910, Scf00598.g19918, Scf00598.g19921, Scf00598.g19924, Scf00599.g19930, Scf00599.g19934, Scf00599.g19936, Scf00599.g19940, Scf00600.g19948, Scf00602.g19970, Scf00603.g19978, Scf00603.g19981, Scf00604.g20001, Scf00605.g20007, Scf00606.g20013, Scf00606.g20014, Scf00609.g20057, Scf00609.g20058, Scf00610.g20061, Scf00611.g20070, Scf00611.g20071, Scf00611.g20076, Scf00612.g20084, Scf00612.g20087,
Scf00613.g20089, Scf00614.g20094, Scf00617.g20116, Scf00618.g20127, Scf00619.g20133, Scf00619.g20134, Scf00619.g20137, Scf00624.g20183, Scf00625.g20192, Scf00625.g20195, Scf00626.g20198, Scf00626.g20200, Scf00626.g20204, Scf00627.g20218, Scf00627.g20219, Scf00630.g20257, Scf00631.g20262, Scf00632.g20266, Scf00633.g20283, Scf00633.g20284, Scf00634.g20297, Scf00634.g20298, Scf00637.g20315, Scf00638.g20326, Scf00638.g20328,
Scf00638.g20330, Scf00639.g20333, Scf00639.g20334, Scf00639.g20335, Scf00640.g20358, Scf00641.g20359, Scf00641.g20361, Scf00642.g20387, Scf00643.g20396, Scf00644.g20400, Scf00645.g20413, Scf00645.g20414, Scf00645.g20415, Scf00647.g20428, Scf00648.g20441, Scf00649.g20452, Scf00649.g20456, Scf00649.g20458, Scf00649.g20459, Scf00650.g20463, Scf00650.g20467, Scf00651.g20474, Scf00652.g20486, Scf00654.g20501, Scf00654.g20504,
Scf00655.g20516, Scf00656.g20532, Scf00660.g20564, Scf00661.g20570, Scf00662.g20585, Scf00663.g20605, Scf00663.g20606, Scf00663.g20612, Scf00663.g20614, Scf00663.g20615, Scf00665.g20619, Scf00665.g20623, Scf00665.g20626, Scf00666.g20633, Scf00667.g20638, Scf00668.g20648, Scf00669.g20667, Scf00672.g20693, Scf00675.g20716, Scf00678.g20743, Scf00680.g20745, Scf00680.g20746, Scf00680.g20752, Scf00682.g20766, Scf00682.g20768,
Scf00686.g20789, Scf00686.g20790, Scf00686.g20791, Scf00687.g20802, Scf00687.g20806, Scf00688.g20810, Scf00689.g20818, Scf00689.g20819, Scf00689.g20825, Scf00690.g20836, Scf00690.g20837, Scf00690.g20844, Scf00694.g20872, Scf00695.g20883, Scf00695.g20890, Scf00695.g20892, Scf00696.g20893, Scf00696.g20894, Scf00696.g20898, Scf00698.g20915, Scf00698.g20916, Scf00698.g20917, Scf00698.g20919, Scf00699.g20934, Scf00700.g20938,
Scf00702.g20958, Scf00702.g20959, Scf00703.g20974, Scf00705.g20984, Scf00706.g20997, Scf00706.g20998, Scf00706.g20999, Scf00706.g21001, Scf00706.g21006, Scf00707.g21015, Scf00708.g21018, Scf00709.g21028, Scf00709.g21029, Scf00710.g21031, Scf00711.g21049, Scf00711.g21056, Scf00714.g21062, Scf00715.g21080, Scf00717.g21096, Scf00717.g21100, Scf00720.g21119, Scf00720.g21123, Scf00721.g21137, Scf00721.g21140, Scf00723.g21152,
Scf00723.g21158, Scf00723.g21161, Scf00724.g21166, Scf00724.g21172, Scf00725.g21183, Scf00727.g21199, Scf00728.g21204, Scf00731.g21236, Scf00731.g21237, Scf00732.g21246, Scf00732.g21247, Scf00732.g21248, Scf00733.g21260, Scf00734.g21265, Scf00734.g21267, Scf00735.g21281, Scf00736.g21283, Scf00736.g21286, Scf00737.g21295, Scf00737.g21298, Scf00737.g21300, Scf00739.g21306, Scf00740.g21314, Scf00741.g21322, Scf00745.g21367,
Scf00745.g21370, Scf00745.g21371, Scf00745.g21372, Scf00748.g21393, Scf00752.g21424, Scf00752.g21431, Scf00756.g21465, Scf00757.g21470, Scf00757.g21475, Scf00758.g21485, Scf00758.g21488, Scf00759.g21489, Scf00759.g21492, Scf00760.g21500, Scf00760.g21501, Scf00761.g21517, Scf00762.g21523, Scf00764.g21546, Scf00765.g21553, Scf00768.g21584, Scf00768.g21586, Scf00768.g21587, Scf00768.g21588, Scf00769.g21591, Scf00769.g21594,
Scf00769.g21595, Scf00771.g21612, Scf00771.g21613, Scf00773.g21635, Scf00775.g21642, Scf00776.g21654, Scf00777.g21663, Scf00777.g21664, Scf00777.g21666, Scf00777.g21667, Scf00778.g21671, Scf00779.g21675, Scf00780.g21689, Scf00781.g21696, Scf00781.g21698, Scf00781.g21700, Scf00781.g21704, Scf00783.g21716, Scf00783.g21717, Scf00783.g21724, Scf00784.g21729, Scf00786.g21748, Scf00786.g21755, Scf00787.g21757, Scf00787.g21760,
Scf00787.g21762, Scf00789.g21779, Scf00790.g21782, Scf00791.g21792, Scf00793.g21806, Scf00793.g21809, Scf00796.g21835, Scf00797.g21840, Scf00799.g21849, Scf00799.g21851, Scf00799.g21852, Scf00799.g21856, Scf00801.g21882, Scf00802.g21890, Scf00802.g21892, Scf00804.g21905, Scf00805.g21909, Scf00805.g21912, Scf00805.g21913, Scf00805.g21914, Scf00806.g21923, Scf00807.g21926, Scf00809.g21940, Scf00812.g21953, Scf00812.g21954,
Scf00812.g21956, Scf00812.g21962, Scf00813.g21967, Scf00816.g21984, Scf00817.g21996, Scf00819.g22016, Scf00820.g22019, Scf00822.g22025, Scf00823.g22027, Scf00823.g22028, Scf00826.g22058, Scf00828.g22074, Scf00832.g22100, Scf00832.g22102, Scf00834.g22110, Scf00834.g22113, Scf00835.g22115, Scf00836.g22121, Scf00839.g22146, Scf00839.g22149, Scf00840.g22160, Scf00842.g22170, Scf00844.g22190, Scf00844.g22193, Scf00844.g22198,
Scf00845.g22202, Scf00846.g22210, Scf00848.g22230, Scf00849.g22240, Scf00849.g22243, Scf00851.g22253, Scf00853.g22270, Scf00853.g22272, Scf00853.g22273, Scf00853.g22278, Scf00858.g22291, Scf00859.g22301, Scf00862.g22320, Scf00862.g22321, Scf00864.g22336, Scf00865.g22349, Scf00867.g22358, Scf00867.g22362, Scf00868.g22365, Scf00870.g22376, Scf00875.g22417, Scf00880.g22448, Scf00880.g22453, Scf00880.g22454, Scf00883.g22474,
Scf00884.g22482, Scf00886.g22489, Scf00889.g22518, Scf00891.g22528, Scf00891.g22529, Scf00892.g22533, Scf00892.g22539, Scf00896.g22567, Scf00896.g22570, Scf00897.g22573, Scf00897.g22574, Scf00902.g22610, Scf00902.g22611, Scf00902.g22612, Scf00903.g22614, Scf00904.g22621, Scf00907.g22637, Scf00911.g22664, Scf00913.g22676, Scf00914.g22687, Scf00914.g22689, Scf00914.g22690, Scf00920.g22730, Scf00923.g22745, Scf00924.g22757,
Scf00926.g22764, Scf00926.g22765, Scf00927.g22773, Scf00933.g22798, Scf00936.g22815, Scf00936.g22817, Scf00937.g22823, Scf00938.g22829, Scf00945.g22864, Scf00946.g22871, Scf00946.g22873, Scf00947.g22884, Scf00950.g22904, Scf00954.g22936, Scf00954.g22937, Scf00955.g22940, Scf00958.g22965, Scf00959.g22972, Scf00960.g22975, Scf00961.g22986, Scf00963.g22994, Scf00964.g22999, Scf00968.g23020, Scf00968.g23021, Scf00968.g23022,
Scf00974.g23053, Scf00975.g23055, Scf00975.g23056, Scf00975.g23058, Scf00977.g23074, Scf00981.g23100, Scf00984.g23114, Scf00985.g23118, Scf00985.g23120, Scf00986.g23128, Scf00988.g23141, Scf00993.g23161, Scf00994.g23167, Scf00996.g23170, Scf00996.g23172, Scf00998.g23185, Scf01001.g23195, Scf01002.g23199, Scf01004.g23214, Scf01006.g23220, Scf01007.g23225, Scf01009.g23235, Scf01010.g23239, Scf01011.g23247, Scf01012.g23251,
Scf01013.g23254, Scf01013.g23255, Scf01016.g23269, Scf01018.g23283, Scf01023.g23310, Scf01025.g23327, Scf01025.g23331, Scf01027.g23339, Scf01029.g23356, Scf01030.g23359, Scf01034.g23379, Scf01035.g23386, Scf01035.g23388, Scf01037.g23396, Scf01038.g23402, Scf01038.g23403, Scf01039.g23407, Scf01040.g23417, Scf01041.g23422, Scf01043.g23427, Scf01044.g23431, Scf01050.g23465, Scf01053.g23478, Scf01054.g23483, Scf01056.g23492,
Scf01058.g23500, Scf01059.g23508, Scf01060.g23515, Scf01060.g23516, Scf01061.g23523, Scf01061.g23524, Scf01063.g23542, Scf01066.g23559, Scf01067.g23564, Scf01070.g23573, Scf01072.g23582, Scf01072.g23584, Scf01075.g23597, Scf01083.g23631, Scf01083.g23632, Scf01086.g23655, Scf01091.g23674, Scf01091.g23675, Scf01096.g23697, Scf01097.g23703, Scf01099.g23711, Scf01102.g23731, Scf01102.g23732, Scf01108.g23747, Scf01110.g23760,
Scf01113.g23769, Scf01114.g23776, Scf01114.g23777, Scf01115.g23782, Scf01115.g23783, Scf01117.g23787, Scf01118.g23792, Scf01119.g23801, Scf01122.g23812, Scf01123.g23818, Scf01130.g23851, Scf01131.g23858, Scf01134.g23867, Scf01137.g23887, Scf01139.g23896, Scf01140.g23904, Scf01142.g23914, Scf01143.g23915, Scf01147.g23929, Scf01152.g23959, Scf01153.g23966, Scf01155.g23976, Scf01156.g23982, Scf01159.g23995, Scf01165.g24014,
Scf01168.g24023, Scf01173.g24043, Scf01173.g24044, Scf01173.g24046, Scf01177.g24054, Scf01178.g24059, Scf01178.g24060, Scf01185.g24081, Scf01187.g24086, Scf01187.g24087, Scf01189.g24097, Scf01189.g24098, Scf01191.g24107, Scf01195.g24121, Scf01196.g24124, Scf01197.g24128, Scf01197.g24130, Scf01201.g24141, Scf01202.g24145, Scf01203.g24150, Scf01206.g24162, Scf01212.g24185, Scf01218.g24204, Scf01223.g24225, Scf01226.g24231,
Scf01230.g24240, Scf01235.g24256, Scf01235.g24257, Scf01240.g24274, Scf01248.g24294, Scf01249.g24297, Scf01256.g24318, Scf01256.g24319, Scf01260.g24333, Scf01260.g24334, Scf01261.g24335, Scf01261.g24336, Scf01262.g24340, Scf01265.g24352, Scf01266.g24354, Scf01268.g24355, Scf01279.g24391, Scf01280.g24393, Scf01280.g24394, Scf01280.g24397, Scf01282.g24403, Scf01288.g24414, Scf01294.g24421, Scf01294.g24422, Scf01298.g24436,
Scf01300.g24439, Scf01301.g24441, Scf01302.g24444, Scf01302.g24446, Scf01308.g24468, Scf01312.g24479, Scf01315.g24487, Scf01317.g24494, Scf01322.g24509, Scf01330.g24538, Scf01331.g24541, Scf01333.g24545, Scf01339.g24555, Scf01342.g24570, Scf01342.g24572, Scf01347.g24579, Scf01347.g24580, Scf01347.g24581, Scf01351.g24592, Scf01360.g24612, Scf01362.g24619, Scf01365.g24631, Scf01365.g24632, Scf01367.g24635, Scf01368.g24636,
Scf01369.g24640, Scf01370.g24644, Scf01379.g24656, Scf01388.g24676, Scf01389.g24678, Scf01392.g24686, Scf01393.g24691, Scf01395.g24700, Scf01397.g24711, Scf01398.g24713, Scf01399.g24715, Scf01406.g24734, Scf01411.g24744, Scf01413.g24750, Scf01422.g24780, Scf01424.g24784, Scf01428.g24790, Scf01428.g24791, Scf01438.g24820, Scf01440.g24822, Scf01440.g24823, Scf01442.g24831, Scf01452.g24844, Scf01452.g24845, Scf01459.g24857,
Scf01460.g24860, Scf01460.g24861, Scf01461.g24865, Scf01494.g24931, Scf01504.g24954, Scf01508.g24963, Scf01510.g24968, Scf01514.g24978, Scf01515.g24981, Scf01515.g24982, Scf01520.g24993, Scf01526.g25002, Scf01531.g25006, Scf01531.g25008, Scf01537.g25017, Scf01538.g25019, Scf01550.g25040, Scf01551.g25043, Scf01552.g25049, Scf01552.g25052, Scf01554.g25055, Scf01563.g25062, Scf01565.g25068, Scf01568.g25071, Scf01596.g25107,
Scf01600.g25112, Scf01603.g25113, Scf01603.g25114, Scf01606.g25119, Scf01609.g25123, Scf01612.g25129, Scf01615.g25136, Scf01625.g25149, Scf01636.g25163, Scf01657.g25187, Scf01658.g25190, Scf01677.g25222, Scf01680.g25225, Scf01704.g25250, Scf01704.g25252, Scf01713.g25265, Scf01713.g25266, Scf01714.g25267, Scf01722.g25276, Scf01723.g25278, Scf01729.g25285, Scf01745.g25303, Scf01757.g25310, Scf01759.g25314, Scf01762.g25321,
Scf01770.g25334, Scf01790.g25353, Scf01802.g25363, Scf01808.g25371, Scf01811.g25375, Scf01828.g25403, Scf01832.g25406, Scf01847.g25419, Scf01852.g25422, Scf01860.g25429, Scf01860.g25430, Scf01864.g25432, Scf01895.g25466, Scf01923.g25488, Scf01923.g25489, Scf01929.g25494, Scf01934.g25499, Scf01934.g25500, Scf01936.g25501, Scf01937.g25503, Scf01946.g25511, Scf01961.g25530, Scf01962.g25532, Scf01963.g25533, Scf01994.g25555,
Scf02014.g25568, Scf02014.g25569, Scf02014.g25570, Scf02033.g25582, Scf02034.g25584, Scf02042.g25590, Scf02058.g25600, Scf02061.g25604, Scf02068.g25614, Scf02083.g25627, Scf02083.g25628, Scf02151.g25687, Scf02160.g25691, Scf02162.g25695, Scf02240.g25734, Scf02240.g25735, Scf02247.g25736, Scf02250.g25740, Scf02306.g25777, Scf02361.g25805, Scf02365.g25806, Scf02365.g25807, Scf02373.g25813, Scf02380.g25816, Scf02380.g25817,
Scf02400.g25832, Scf02403.g25834, Scf02431.g25845, Scf02441.g25848, Scf02522.g25898, Scf02540.g25909, Scf02588.g25927, Scf02594.g25929, Scf02628.g25945, Scf02628.g25946, Scf02640.g25953, Scf02677.g25967, Scf02752.g25999, Scf02777.g26006, Scf02810.g26012, Scf02845.g26029, Scf02901.g26056, Scf02935.g26070, Scf02960.g26080, Scf03060.g26112, Scf03069.g26115, Scf03100.g26121, Scf03166.g26140, Scf03178.g26149, Scf03205.g26156,
Scf03219.g26171, Scf03293.g26182, Scf03313.g26189, Scf03326.g26193, Scf03333.g26194, Scf03346.g26196, Scf03346.g26197, Scf03387.g26211, Scf03455.g26221, Scf03455.g26222, Scf03476.g26226, Scf03614.g26260, Scf03616.g26262, Scf03700.g26274, Scf03780.g26292, Scf03892.g26317, Scf03951.g26339, Scf04268.g26415, Scf04334.g26430, Scf04355.g26437, Scf04379.g26447, Scf04416.g26458, Scf04416.g26459, Scf04486.g26468, Scf04545.g26496,
Scf04634.g26516, Scf04652.g26521, Scf04652.g26522, Scf04702.g26540, Scf04743.g26549, Scf04780.g26558
